Glycerophospholipid metabolism in Desulfomicrobium escambiense DSM 10707
Subsystem of EMBL GEMs Desulfomicrobium escambiense DSM 10707, a genome-scale metabolic model of Desulfomicrobium escambiense DSM 10707. It holds 131 reactions and 15 genes.
The model file names no subsystems; reactions are grouped by the subsystem or pathway that their identifiers have in BiGG, VMH, KEGG or MetaCyc, so a group may be only a fragment of its pathway.

1. 2-acyl-glycerophospho-ethanolamine acyltransferase (n-C14:1) (2AGPEAT141)
   2-Acyl-sn-glycero-3-phosphoethanolamine (n-C14:1) + ATP + Tetradecenoate (n-C14:1) => AMP + Phosphatidylethanolamine (ditetradec-7-enoyl, n-C14:1) + Diphosphate  (cytosol)
   Genes: WP_028577313.1

2. 2-acyl-glycerophospho-ethanolamine acyltransferase (n-C16:0) (2AGPEAT160), EC 2.3.1.40
   2-Acyl-sn-glycero-3-phosphoethanolamine (n-C16:0) + ATP + Hexadecanoate (n-C16:0) => AMP + Phosphatidylethanolamine (dihexadecanoyl, n-C16:0) + Diphosphate  (cytosol)
   Genes: WP_028577313.1

3. 2-acyl-glycerophospho-ethanolamine acyltransferase (n-C18:0) (2AGPEAT180), EC 2.3.1.40
   2-Acyl-sn-glycero-3-phosphoethanolamine (n-C18:0) + ATP + Octadecanoate (n-C18:0) => AMP + Phosphatidylethanolamine (dioctadecanoyl, n-C18:0) + Diphosphate  (cytosol)
   Genes: WP_028577313.1

4. 2-acyl-glycerophospho-glycerol acyltransferase (n-C14:1) (2AGPGAT141)
   2-Acyl-sn-glycero-3-phosphoglycerol (n-C14:1) + ATP + Tetradecenoate (n-C14:1) => AMP + Phosphatidylglycerol (ditetradec-7-enoyl, n-C14:1) + Diphosphate  (cytosol)
   Genes: WP_028577313.1

5. 2-acyl-glycerophospho-glycerol acyltransferase (n-C16:0) (2AGPGAT160)
   2-Acyl-sn-glycero-3-phosphoglycerol (n-C16:0) + ATP + Hexadecanoate (n-C16:0) => AMP + Phosphatidylglycerol (dihexadecanoyl, n-C16:0) + Diphosphate  (cytosol)
   Genes: WP_028577313.1

6. 2-acyl-glycerophospho-glycerol acyltransferase (n-C18:0) (2AGPGAT180)
   2-Acyl-sn-glycero-3-phosphoglycerol (n-C18:0) + ATP + Octadecanoate (n-C18:0) => AMP + Phosphatidylglycerol (dioctadecanoyl, n-C18:0) + Diphosphate  (cytosol)
   Genes: WP_028577313.1

7. Acyl-(acyl carrier protein):phosphate acyltransferase (C12:0) (ACPPAT120)
   Dodecanoyl-ACP (n-C12:0ACP) + H+ + Phosphate => Acyl carrier protein + Dodecanoly-phosphate (n-C12:0)  (cytosol)
   Genes: WP_028577123.1

8. Acyl-phosphate:glycerol-3-phosphate acyltransferase (C12:0) (APG3PAT120)
   Dodecanoly-phosphate (n-C12:0) + Glycerol 3-phosphate => 1-dodecanoyl-sn-glycerol 3-phosphate + H+ + Phosphate  (cytosol)
   Genes: WP_028576242.1

9. 1-tetradecanoyl-sn-glycerol 3-phosphate O-acyltransferase (n-C12:0) (AGPAT120), EC 2.3.1.51
   1-dodecanoyl-sn-glycerol 3-phosphate + Dodecanoyl-ACP (n-C12:0ACP) => Acyl carrier protein + 1,2-didodecanoyl-sn-glycerol 3-phosphate  (cytosol)
   Genes: WP_028576904.1

10. CDP-diacylglycerol synthetase (n-C12:0) (DASYN120), EC 2.7.7.41
   CTP + H+ + 1,2-didodecanoyl-sn-glycerol 3-phosphate => CDP-1,2-didodecanoylglycerol + Diphosphate  (cytosol)
   Genes: WP_028576820.1 or WP_028577041.1 or WP_028577317.1

11. Phosphatidylglycerol synthase (n-C12:0) (PGSA120), EC 2.7.8.5
   CDP-1,2-didodecanoylglycerol + Glycerol 3-phosphate => CMP + H+ + Phosphatidylglycerophosphate (didodecanoyl, n-C12:0)  (cytosol)
   Genes: WP_028577219.1

12. Phosphatidylglycerol phosphate phosphatase (n-C14:0) (PGPP120), EC 3.1.3.27
   H2O + Phosphatidylglycerophosphate (didodecanoyl, n-C12:0) => Phosphatidylglycerol (didodecanoyl, n-C12:0) + Phosphate  (cytosol)
   Genes: WP_028578284.1

13. Phosphatidylserine syntase (n-C12:0) (PSSA120), EC 2.7.8.8
   CDP-1,2-didodecanoylglycerol + L-Serine => CMP + H+ + Phosphatidylserine (didodecanoyl, n-C12:0)  (cytosol)
   Genes: WP_028578362.1

14. Phosphatidylserine decarboxylase (n-C12:0) (PSD120), EC 4.1.1.65
   H+ + Phosphatidylserine (didodecanoyl, n-C12:0) => CO2 + Phosphatidylethanolamine (didodecanoyl, n-C12:0)  (cytosol)
   Genes: WP_028578361.1

15. Acyl-(acyl carrier protein):phosphate acyltransferase (C14:0) (ACPPAT140)
   H+ + Myristoyl-ACP (n-C14:0ACP) + Phosphate => Acyl carrier protein + Tetradecanoyl-phosphate (n-C14:0)  (cytosol)
   Genes: WP_028577123.1

16. Acyl-phosphate:glycerol-3-phosphate acyltransferase (C14:0) (APG3PAT140)
   Glycerol 3-phosphate + Tetradecanoyl-phosphate (n-C14:0) => 1-tetradecanoyl-sn-glycerol 3-phosphate + H+ + Phosphate  (cytosol)
   Genes: WP_028576242.1

17. 1-tetradecanoyl-sn-glycerol 3-phosphate O-acyltransferase (n-C14:0) (AGPAT140), EC 2.3.1.51
   1-tetradecanoyl-sn-glycerol 3-phosphate + Myristoyl-ACP (n-C14:0ACP) => Acyl carrier protein + 1,2-ditetradecanoyl-sn-glycerol 3-phosphate  (cytosol)
   Genes: WP_028576904.1

18. CDP-diacylglycerol synthetase (n-C14:0) (DASYN140), EC 2.7.7.41
   CTP + H+ + 1,2-ditetradecanoyl-sn-glycerol 3-phosphate => CDP-1,2-ditetradecanoylglycerol + Diphosphate  (cytosol)
   Genes: WP_028576820.1 or WP_028577041.1 or WP_028577317.1

19. Phosphatidylglycerol synthase (n-C14:0) (PGSA140)
   CDP-1,2-ditetradecanoylglycerol + Glycerol 3-phosphate => CMP + H+ + Phosphatidylglycerophosphate (ditetradecanoyl, n-C14:0)  (cytosol)
   Genes: WP_028577219.1

20. Phosphatidylglycerol phosphate phosphatase (n-C14:0) (PGPP140)
   H2O + Phosphatidylglycerophosphate (ditetradecanoyl, n-C14:0) => Phosphatidylglycerol (ditetradecanoyl, n-C14:0) + Phosphate  (cytosol)
   Genes: WP_028578284.1

21. Phosphatidylserine syntase (n-C14:0) (PSSA140)
   CDP-1,2-ditetradecanoylglycerol + L-Serine => CMP + H+ + Phosphatidylserine (ditetradecanoyl, n-C14:0)  (cytosol)
   Genes: WP_028578362.1

22. Phosphatidylserine decarboxylase (n-C14:0) (PSD140)
   H+ + Phosphatidylserine (ditetradecanoyl, n-C14:0) => CO2 + Phosphatidylethanolamine (ditetradecanoyl, n-C14:0)  (cytosol)
   Genes: WP_028578361.1

23. Acyl-(acyl carrier protein):phosphate acyltransferase (C14:1) (ACPPAT141)
   H+ + Phosphate + Cis-tetradec-7-enoyl-[acyl-carrier protein] (n-C14:1) => Acyl carrier protein + Tetradecanoyl-phosphate (n-C14:1)  (cytosol)
   Genes: WP_028577123.1

24. Acyl-phosphate:glycerol-3-phosphate acyltransferase (C14:1) (APG3PAT141)
   Glycerol 3-phosphate + Tetradecanoyl-phosphate (n-C14:1) => 1-tetradec-7-enoyl-sn-glycerol 3-phosphate + H+ + Phosphate  (cytosol)
   Genes: WP_028576242.1

25. 1-tetradec-7-enoyl-sn-glycerol 3-phosphate O-acyltransferase (n-C14:1) (AGPAT141), EC 2.3.1.51
   1-tetradec-7-enoyl-sn-glycerol 3-phosphate + Cis-tetradec-7-enoyl-[acyl-carrier protein] (n-C14:1) => Acyl carrier protein + 1,2-ditetradec-7-enoyl-sn-glycerol 3-phosphate  (cytosol)
   Genes: WP_028576904.1

26. CDP-diacylglycerol synthetase (n-C14:1) (DASYN141), EC 2.7.7.41
   CTP + H+ + 1,2-ditetradec-7-enoyl-sn-glycerol 3-phosphate => CDP-1,2-ditetradec-7-enoylglycerol + Diphosphate  (cytosol)
   Genes: WP_028576820.1 or WP_028577317.1

27. Phosphatidylglycerol synthase (n-C14:1) (PGSA141)
   CDP-1,2-ditetradec-7-enoylglycerol + Glycerol 3-phosphate => CMP + H+ + Phosphatidylglycerophosphate (ditetradec-7-enoyl, n-C14:1)  (cytosol)
   Genes: WP_028577219.1

28. Phosphatidylglycerol phosphate phosphatase (n-C14:1) (PGPP141)
   H2O + Phosphatidylglycerophosphate (ditetradec-7-enoyl, n-C14:1) => Phosphatidylglycerol (ditetradec-7-enoyl, n-C14:1) + Phosphate  (cytosol)
   Genes: WP_028578284.1

29. Phosphatidylserine syntase (n-C14:1) (PSSA141)
   CDP-1,2-ditetradec-7-enoylglycerol + L-Serine => CMP + H+ + Phosphatidylserine (ditetradec-7-enoyl, n-C14:1)  (cytosol)
   Genes: WP_028578362.1

30. Phosphatidylserine decarboxylase (n-C14:1) (PSD141)
   H+ + Phosphatidylserine (ditetradec-7-enoyl, n-C14:1) => CO2 + Phosphatidylethanolamine (ditetradec-7-enoyl, n-C14:1)  (cytosol)
   Genes: WP_028578361.1

31. Acyl-(acyl carrier protein):phosphate acyltransferase (C16:0) (ACPPAT160)
   H+ + Palmitoyl-ACP (n-C16:0ACP) + Phosphate => Acyl carrier protein + Hexadecanoyl-phosphate (n-C16:0)  (cytosol)
   Genes: WP_028577123.1

32. Acyl-phosphate:glycerol-3-phosphate acyltransferase (C16:0) (APG3PAT160)
   Glycerol 3-phosphate + Hexadecanoyl-phosphate (n-C16:0) => 1-hexadecanoyl-sn-glycerol 3-phosphate + H+ + Phosphate  (cytosol)
   Genes: WP_028576242.1

33. 1-hexadecanoyl-sn-glycerol 3-phosphate O-acyltransferase (n-C16:0) (AGPAT160), EC 2.3.1.51
   1-hexadecanoyl-sn-glycerol 3-phosphate + Palmitoyl-ACP (n-C16:0ACP) => Acyl carrier protein + 1,2-dihexadecanoyl-sn-glycerol 3-phosphate  (cytosol)
   Genes: WP_028576904.1

34. CDP-diacylglycerol synthetase (n-C16:0) (DASYN160), EC 2.7.7.41
   CTP + H+ + 1,2-dihexadecanoyl-sn-glycerol 3-phosphate => CDP-1,2-dihexadecanoylglycerol + Diphosphate  (cytosol)
   Genes: WP_028576820.1 or WP_028577041.1 or WP_028577317.1

35. Phosphatidylglycerol synthase (n-C16:0) (PGSA160), EC 2.7.8.5
   CDP-1,2-dihexadecanoylglycerol + Glycerol 3-phosphate => CMP + H+ + Phosphatidylglycerophosphate (dihexadecanoyl, n-C16:0)  (cytosol)
   Genes: WP_028577219.1

36. Phosphatidylglycerol phosphate phosphatase (n-C16:0) (PGPP160), EC 3.1.3.27
   H2O + Phosphatidylglycerophosphate (dihexadecanoyl, n-C16:0) => Phosphatidylglycerol (dihexadecanoyl, n-C16:0) + Phosphate  (cytosol)
   Genes: WP_028578284.1

37. Phosphatidylserine syntase (n-C16:0) (PSSA160), EC 2.7.8.8
   CDP-1,2-dihexadecanoylglycerol + L-Serine => CMP + H+ + Phosphatidylserine (dihexadecanoyl, n-C16:0)  (cytosol)
   Genes: WP_028578362.1

38. Phosphatidylserine decarboxylase (n-C16:0) (PSD160), EC 4.1.1.65
   H+ + Phosphatidylserine (dihexadecanoyl, n-C16:0) => CO2 + Phosphatidylethanolamine (dihexadecanoyl, n-C16:0)  (cytosol)
   Genes: WP_028578361.1

39. Acyl-(acyl carrier protein):phosphate acyltransferase (C16:1) (ACPPAT161)
   H+ + Cis-hexadec-9-enoyl-[acyl-carrier protein] (n-C16:1) + Phosphate => Acyl carrier protein + Hexadecanoyl-phosphate (n-C16:1)  (cytosol)
   Genes: WP_028577123.1

40. Acyl-phosphate:glycerol-3-phosphate acyltransferase (C16:1) (APG3PAT161)
   Glycerol 3-phosphate + Hexadecanoyl-phosphate (n-C16:1) => 1-hexadec-9-enoyl-sn-glycerol 3-phosphate + H+ + Phosphate  (cytosol)
   Genes: WP_028576242.1

41. 1-hexadec-7-enoyl-sn-glycerol 3-phosphate O-acyltransferase (n-C16:1) (AGPAT161), EC 2.3.1.51
   1-hexadec-9-enoyl-sn-glycerol 3-phosphate + Cis-hexadec-9-enoyl-[acyl-carrier protein] (n-C16:1) => Acyl carrier protein + 1,2-dihexadec-9-enoyl-sn-glycerol 3-phosphate  (cytosol)
   Genes: WP_028576904.1

42. CDP-diacylglycerol synthetase (n-C16:1) (DASYN161), EC 2.7.7.41
   CTP + H+ + 1,2-dihexadec-9-enoyl-sn-glycerol 3-phosphate => CDP-1,2-dihexadec-9-enoylglycerol + Diphosphate  (cytosol)
   Genes: WP_028576820.1 or WP_028577041.1 or WP_028577317.1

43. Phosphatidylglycerol synthase (n-C16:1) (PGSA161), EC 2.7.8.5
   CDP-1,2-dihexadec-9-enoylglycerol + Glycerol 3-phosphate => CMP + H+ + Phosphatidylglycerophosphate (dihexadec-9-enoyl, n-C16:1)  (cytosol)
   Genes: WP_028577219.1

44. Phosphatidylglycerol phosphate phosphatase (n-C16:1) (PGPP161), EC 3.1.3.27
   H2O + Phosphatidylglycerophosphate (dihexadec-9-enoyl, n-C16:1) => Phosphatidylglycerol (dihexadec-9-enoyl, n-C16:1) + Phosphate  (cytosol)
   Genes: WP_028578284.1

45. Phosphatidylserine syntase (n-C16:1) (PSSA161), EC 2.7.8.8
   CDP-1,2-dihexadec-9-enoylglycerol + L-Serine => CMP + H+ + Phosphatidylserine (dihexadec-9-enoyl, n-C16:1)  (cytosol)
   Genes: WP_028578362.1

46. Phosphatidylserine decarboxylase (n-C16:1) (PSD161), EC 4.1.1.65
   H+ + Phosphatidylserine (dihexadec-9-enoyl, n-C16:1) => CO2 + Phosphatidylethanolamine (dihexadec-9enoyl, n-C16:1)  (cytosol)
   Genes: WP_028578361.1

47. Acyl-(acyl carrier protein):phosphate acyltransferase (C18:0) (ACPPAT180)
   H+ + Octadecanoyl-ACP (n-C18:0ACP) + Phosphate => Acyl carrier protein + Octadecanoyl-phosphate (n-C18:0)  (cytosol)
   Genes: WP_028577123.1

48. Acyl-phosphate:glycerol-3-phosphate acyltransferase (C18:0) (APG3PAT180)
   Glycerol 3-phosphate + Octadecanoyl-phosphate (n-C18:0) => 1-octadecanoyl-sn-glycerol 3-phosphate + H+ + Phosphate  (cytosol)
   Genes: WP_028576242.1

49. 1-octadecanoyl-sn-glycerol 3-phosphate O-acyltransferase (n-C18:0) (AGPAT180), EC 2.3.1.51
   1-octadecanoyl-sn-glycerol 3-phosphate + Octadecanoyl-ACP (n-C18:0ACP) => Acyl carrier protein + 1,2-dioctadecanoyl-sn-glycerol 3-phosphate  (cytosol)
   Genes: WP_028576904.1

50. CDP-diacylglycerol synthetase (n-C18:0) (DASYN180), EC 2.7.7.41
   CTP + H+ + 1,2-dioctadecanoyl-sn-glycerol 3-phosphate => CDP-1,2-dioctadecanoylglycerol + Diphosphate  (cytosol)
   Genes: WP_028576820.1 or WP_028577041.1 or WP_028577317.1

51. Phosphatidylglycerol synthase (n-C18:0) (PGSA180), EC 2.7.8.5
   CDP-1,2-dioctadecanoylglycerol + Glycerol 3-phosphate => CMP + H+ + Phosphatidylglycerophosphate (dioctadecanoyl, n-C18:0)  (cytosol)
   Genes: WP_028577219.1

52. Phosphatidylglycerol phosphate phosphatase (n-C18:0) (PGPP180), EC 3.1.3.27
   H2O + Phosphatidylglycerophosphate (dioctadecanoyl, n-C18:0) => Phosphatidylglycerol (dioctadecanoyl, n-C18:0) + Phosphate  (cytosol)
   Genes: WP_028578284.1

53. Phosphatidylserine syntase (n-C18:0) (PSSA180), EC 2.7.8.8
   CDP-1,2-dioctadecanoylglycerol + L-Serine => CMP + H+ + Phosphatidylserine (dioctadecanoyl, n-C18:0)  (cytosol)
   Genes: WP_028578362.1

54. Phosphatidylserine decarboxylase (n-C18:0) (PSD180), EC 4.1.1.65
   H+ + Phosphatidylserine (dioctadecanoyl, n-C18:0) => CO2 + Phosphatidylethanolamine (dioctadecanoyl, n-C18:0)  (cytosol)
   Genes: WP_028578361.1

55. Acyl-(acyl carrier protein):phosphate acyltransferase (C18:1) (ACPPAT181)
   H+ + Cis-octadec-11-enoyl-[acyl-carrier protein] (n-C18:1) + Phosphate => Acyl carrier protein + Octadecanoyl-phosphate (n-C18:1)  (cytosol)
   Genes: WP_028577123.1

56. Acyl-phosphate:glycerol-3-phosphate acyltransferase (C18:1) (APG3PAT181)
   Glycerol 3-phosphate + Octadecanoyl-phosphate (n-C18:1) => 1-octadec-11-enoyl-sn-glycerol 3-phosphate + H+ + Phosphate  (cytosol)
   Genes: WP_028576242.1

57. 1-octadec-7-enoyl-sn-glycerol 3-phosphate O-acyltransferase (n-C18:1) (AGPAT181), EC 2.3.1.51
   1-octadec-11-enoyl-sn-glycerol 3-phosphate + Cis-octadec-11-enoyl-[acyl-carrier protein] (n-C18:1) => Acyl carrier protein + 1,2-dioctadec-11-enoyl-sn-glycerol 3-phosphate  (cytosol)
   Genes: WP_028576904.1

58. CDP-diacylglycerol synthetase (n-C18:1) (DASYN181), EC 2.7.7.41
   CTP + H+ + 1,2-dioctadec-11-enoyl-sn-glycerol 3-phosphate => CDP-1,2-dioctadec-11-enoylglycerol + Diphosphate  (cytosol)
   Genes: WP_028576820.1 or WP_028577041.1 or WP_028577317.1

59. Phosphatidylglycerol synthase (n-C18:1) (PGSA181), EC 2.7.8.5
   CDP-1,2-dioctadec-11-enoylglycerol + Glycerol 3-phosphate => CMP + H+ + Phosphatidylglycerophosphate (dioctadec-11-enoyl, n-C18:1)  (cytosol)
   Genes: WP_028577219.1

60. Phosphatidylglycerol phosphate phosphatase (n-C18:1) (PGPP181), EC 3.1.3.27
   H2O + Phosphatidylglycerophosphate (dioctadec-11-enoyl, n-C18:1) => Phosphatidylglycerol (dioctadec-11-enoyl, n-C18:1) + Phosphate  (cytosol)
   Genes: WP_028578284.1

61. Phosphatidylserine syntase (n-C18:1) (PSSA181), EC 2.7.8.8
   CDP-1,2-dioctadec-11-enoylglycerol + L-Serine => CMP + H+ + Phosphatidylserine (dioctadec-11-enoyl, n-C18:1)  (cytosol)
   Genes: WP_028578362.1

62. Phosphatidylserine decarboxylase (n-C18:1) (PSD181), EC 4.1.1.65
   H+ + Phosphatidylserine (dioctadec-11-enoyl, n-C18:1) => CO2 + Phosphatidylethanolamine (dioctadec-11-enoyl, n-C18:1)  (cytosol)
   Genes: WP_028578361.1

63. Lysophospholipase L2 (2-acylglycerophosphoethanolamine, n-C12:0) (LPLIPAL2E120)
   2-Acyl-sn-glycero-3-phosphoethanolamine (n-C12:0) + H2O => Dodecanoate (n-C12:0) + Sn-Glycero-3-phosphoethanolamine + H+  (cytosol)

64. 2-acyl-glycerophospho-ethanolamine acyltransferase (n-C12:0) (2AGPEAT120)
   2-Acyl-sn-glycero-3-phosphoethanolamine (n-C12:0) + ATP + Dodecanoate (n-C12:0) => AMP + Phosphatidylethanolamine (didodecanoyl, n-C12:0) + Diphosphate  (cytosol)
   Genes: WP_028577313.1

65. 2-acyl-glycerophospho-glycerol acyltransferase (n-C12:0) (2AGPGAT120)
   2-Acyl-sn-glycero-3-phosphoglycerol (n-C12:0) + ATP + Dodecanoate (n-C12:0) => AMP + Phosphatidylglycerol (didodecanoyl, n-C12:0) + Diphosphate  (cytosol)
   Genes: WP_028577313.1

66. Glycerophosphodiester phosphodiesterase (Glycerophosphoethanolamine) (GPDDA2), EC 3.1.4.46
   Sn-Glycero-3-phosphoethanolamine + H2O => Ethanolamine + Glycerol 3-phosphate + H+  (cytosol)
   Genes: WP_043774782.1

67. Glycerol-3-phosphate dehydrogenase (NAD) (G3PD1), EC 1.1.1.94
   Glycerol 3-phosphate + NAD+ <=> Dihydroxyacetone phosphate + H+ + NADH  (cytosol)
   Genes: WP_028576222.1

68. Lysophospholipase L2 (2-acylglycerophosphoethanolamine, n-C14:0) (LPLIPAL2E140)
   2-Acyl-sn-glycero-3-phosphoethanolamine (n-C14:0) + H2O => Sn-Glycero-3-phosphoethanolamine + H+ + Tetradecanoate (n-C14:0)  (cytosol)

69. 2-acyl-glycerophospho-ethanolamine acyltransferase (n-C14:0) (2AGPEAT140)
   2-Acyl-sn-glycero-3-phosphoethanolamine (n-C14:0) + ATP + Tetradecanoate (n-C14:0) => AMP + Phosphatidylethanolamine (ditetradecanoyl, n-C14:0) + Diphosphate  (cytosol)
   Genes: WP_028577313.1

70. 2-acyl-glycerophospho-glycerol acyltransferase (n-C14:0) (2AGPGAT140)
   2-Acyl-sn-glycero-3-phosphoglycerol (n-C14:0) + ATP + Tetradecanoate (n-C14:0) => AMP + Phosphatidylglycerol (ditetradecanoyl, n-C14:0) + Diphosphate  (cytosol)
   Genes: WP_028577313.1

71. Lysophospholipase L2 (2-acylglycerophosphoethanolamine, n-C16:1) (LPLIPAL2E161)
   2-Acyl-sn-glycero-3-phosphoethanolamine (n-C16:1) + H2O => Sn-Glycero-3-phosphoethanolamine + H+ + Hexadecenoate (n-C16:1)  (cytosol)

72. 2-acyl-glycerophospho-ethanolamine acyltransferase (n-C16:1) (2AGPEAT161)
   2-Acyl-sn-glycero-3-phosphoethanolamine (n-C16:1) + ATP + Hexadecenoate (n-C16:1) => AMP + Phosphatidylethanolamine (dihexadec-9enoyl, n-C16:1) + Diphosphate  (cytosol)
   Genes: WP_028577313.1

73. 2-acyl-glycerophospho-glycerol acyltransferase (n-C16:1) (2AGPGAT161)
   2-Acyl-sn-glycero-3-phosphoglycerol (n-C16:1) + ATP + Hexadecenoate (n-C16:1) => AMP + Phosphatidylglycerol (dihexadec-9-enoyl, n-C16:1) + Diphosphate  (cytosol)
   Genes: WP_028577313.1

74. Lysophospholipase L2 (2-acylglycerophosphoethanolamine, n-C18:1) (LPLIPAL2E181)
   2-Acyl-sn-glycero-3-phosphoethanolamine (n-C18:1) + H2O => Sn-Glycero-3-phosphoethanolamine + H+ + Octadecenoate (n-C18:1)  (cytosol)

75. 2-acyl-glycerophospho-ethanolamine acyltransferase (n-C18:1) (2AGPEAT181)
   2-Acyl-sn-glycero-3-phosphoethanolamine (n-C18:1) + ATP + Octadecenoate (n-C18:1) => AMP + Phosphatidylethanolamine (dioctadec-11-enoyl, n-C18:1) + Diphosphate  (cytosol)
   Genes: WP_028577313.1

76. 2-acyl-glycerophospho-glycerol acyltransferase (n-C18:1) (2AGPGAT181)
   2-Acyl-sn-glycero-3-phosphoglycerol (n-C18:1) + ATP + Octadecenoate (n-C18:1) => AMP + Phosphatidylglycerol (dioctadec-11-enoyl, n-C18:1) + Diphosphate  (cytosol)
   Genes: WP_028577313.1

77. Lysophospholipase L2 (2-acylglycerophosphoglycerol, n-C12:0) (LPLIPAL2G120)
   2-Acyl-sn-glycero-3-phosphoglycerol (n-C12:0) + H2O => Dodecanoate (n-C12:0) + Glycerophosphoglycerol + H+  (cytosol)

78. Glycerophosphodiester phosphodiesterase (Glycerophosphoglycerol) (GPDDA4), EC 3.1.4.46
   Glycerophosphoglycerol + H2O => Glycerol + Glycerol 3-phosphate + H+  (cytosol)
   Genes: WP_043774782.1

79. Phosphatidylglycerol phosphate phosphatase (periplasm, n-C14:0) (PGPP120pp), EC 3.1.3.27
   H2O + Phosphatidylglycerophosphate (didodecanoyl, n-C12:0) => Phosphatidylglycerol (didodecanoyl, n-C12:0) + Phosphate  (periplasm)
   Genes: WP_028578284.1

80. Cardiolipin synthase (periplasmic, n-C12:0) (CLPNS120pp)
   2 Phosphatidylglycerol (didodecanoyl, n-C12:0) <=> Cardiolipin (tetradodecanoyl, n-C12:0) + Glycerol  (periplasm)
   Genes: WP_028577895.1

81. Cardiolipin hydrolase (periplasm, n-C12:0) (CLPNH120pp)
   Cardiolipin (tetradodecanoyl, n-C12:0) + H2O => H+ + 1,2-didodecanoyl-sn-glycerol 3-phosphate + Phosphatidylglycerol (didodecanoyl, n-C12:0)  (periplasm)

82. Phospholipase A2 (phosphatidate, n-C12:0) (periplasm) (PLIPA2A120pp), EC 3.1.1.4
   H2O + 1,2-didodecanoyl-sn-glycerol 3-phosphate => 1-dodecanoyl-sn-glycerol 3-phosphate + Dodecanoate (n-C12:0) + H+  (periplasm)

83. Lysophospholipase L1 (2-acylglycerophosphotidate, n-C12:0) (periplasm) (LPLIPAL1A120pp), EC 3.1.1.5
   1-dodecanoyl-sn-glycerol 3-phosphate + H2O => Dodecanoate (n-C12:0) + Glycerol 3-phosphate + H+  (periplasm)
   Genes: WP_043776174.1

84. Phospholipase A1 (phosphatidylglycerol, n-C12:0) (periplasm) (PLIPA1G120pp)
   H2O + Phosphatidylglycerol (didodecanoyl, n-C12:0) => 2-Acyl-sn-glycero-3-phosphoglycerol (n-C12:0) + Dodecanoate (n-C12:0) + H+  (periplasm)

85. Cardiolipin synthase (periplasmic, n-C14:0) (CLPNS140pp)
   2 Phosphatidylglycerol (ditetradecanoyl, n-C14:0) <=> Cardiolipin (tetratetradecanoyl, n-C14:0) + Glycerol  (periplasm)
   Genes: WP_028577895.1

86. Cardiolipin hydrolase (periplasm, n-C14:0) (CLPNH140pp)
   Cardiolipin (tetratetradecanoyl, n-C14:0) + H2O => H+ + 1,2-ditetradecanoyl-sn-glycerol 3-phosphate + Phosphatidylglycerol (ditetradecanoyl, n-C14:0)  (periplasm)

87. Phospholipase A2 (phosphatidate, n-C14:0) (periplasm) (PLIPA2A140pp), EC 3.1.1.4
   H2O + 1,2-ditetradecanoyl-sn-glycerol 3-phosphate => 1-tetradecanoyl-sn-glycerol 3-phosphate + H+ + Tetradecanoate (n-C14:0)  (periplasm)

88. Lysophospholipase L1 (2-acylglycerophosphotidate, n-C14:0) (periplasm) (LPLIPAL1A140pp), EC 3.1.1.5
   1-tetradecanoyl-sn-glycerol 3-phosphate + H2O => Glycerol 3-phosphate + H+ + Tetradecanoate (n-C14:0)  (periplasm)
   Genes: WP_043776174.1

89. Phospholipase A1 (phosphatidylglycerol, n-C14:0) (periplasm) (PLIPA1G140pp)
   H2O + Phosphatidylglycerol (ditetradecanoyl, n-C14:0) => 2-Acyl-sn-glycero-3-phosphoglycerol (n-C14:0) + H+ + Tetradecanoate (n-C14:0)  (periplasm)

90. Cardiolipin synthase (periplasmic, n-C14:1) (CLPNS141pp)
   2 Phosphatidylglycerol (ditetradec-7-enoyl, n-C14:1) <=> Cardiolipin (tetratetradec-7-enoyl, n-C14:1) + Glycerol  (periplasm)
   Genes: WP_028577895.1

91. Cardiolipin hydrolase (periplasm, n-C14:1) (CLPNH141pp)
   Cardiolipin (tetratetradec-7-enoyl, n-C14:1) + H2O => H+ + 1,2-ditetradec-7-enoyl-sn-glycerol 3-phosphate + Phosphatidylglycerol (ditetradec-7-enoyl, n-C14:1)  (periplasm)

92. Phospholipase A2 (phosphatidate, n-C14:1) (periplasm) (PLIPA2A141pp), EC 3.1.1.4
   H2O + 1,2-ditetradec-7-enoyl-sn-glycerol 3-phosphate => 1-tetradec-7-enoyl-sn-glycerol 3-phosphate + H+ + Tetradecenoate (n-C14:1)  (periplasm)

93. Lysophospholipase L1 (2-acylglycerophosphotidate, n-C14:1) (periplasm) (LPLIPAL1A141pp), EC 3.1.1.5
   1-tetradec-7-enoyl-sn-glycerol 3-phosphate + H2O => Glycerol 3-phosphate + H+ + Tetradecenoate (n-C14:1)  (periplasm)
   Genes: WP_043776174.1

94. Phospholipase A1 (phosphatidylglycerol, n-C14:1) (periplasm) (PLIPA1G141pp)
   H2O + Phosphatidylglycerol (ditetradec-7-enoyl, n-C14:1) => 2-Acyl-sn-glycero-3-phosphoglycerol (n-C14:1) + H+ + Tetradecenoate (n-C14:1)  (periplasm)

95. Cardiolipin synthase (periplasmic, n-C16:0) (CLPNS160pp)
   2 Phosphatidylglycerol (dihexadecanoyl, n-C16:0) <=> Cardiolipin (tetrahexadecanoyl, n-C16:0) + Glycerol  (periplasm)
   Genes: WP_028577895.1

96. Cardiolipin hydrolase (periplasm, n-C16:0) (CLPNH160pp)
   Cardiolipin (tetrahexadecanoyl, n-C16:0) + H2O => H+ + 1,2-dihexadecanoyl-sn-glycerol 3-phosphate + Phosphatidylglycerol (dihexadecanoyl, n-C16:0)  (periplasm)

97. Phospholipase A2 (phosphatidate, n-C16:0) (periplasm) (PLIPA2A160pp), EC 3.1.1.4
   H2O + 1,2-dihexadecanoyl-sn-glycerol 3-phosphate => 1-hexadecanoyl-sn-glycerol 3-phosphate + H+ + Hexadecanoate (n-C16:0)  (periplasm)

98. Lysophospholipase L1 (2-acylglycerophosphotidate, n-C16:0) (periplasm) (LPLIPAL1A160pp), EC 3.1.1.5
   1-hexadecanoyl-sn-glycerol 3-phosphate + H2O => Glycerol 3-phosphate + H+ + Hexadecanoate (n-C16:0)  (periplasm)
   Genes: WP_043776174.1

99. Phospholipase A1 (phosphatidylglycerol, n-C16:0) (periplasm) (PLIPA1G160pp)
   H2O + Phosphatidylglycerol (dihexadecanoyl, n-C16:0) => 2-Acyl-sn-glycero-3-phosphoglycerol (n-C16:0) + H+ + Hexadecanoate (n-C16:0)  (periplasm)

100. Cardiolipin synthase (periplasmic, n-C16:1) (CLPNS161pp)
   2 Phosphatidylglycerol (dihexadec-9-enoyl, n-C16:1) <=> Cardiolipin (tetrahexadec-9-enoyl, n-C16:1) + Glycerol  (periplasm)
   Genes: WP_028577895.1

101. Cardiolipin hydrolase (periplasm, n-C16:1) (CLPNH161pp)
   Cardiolipin (tetrahexadec-9-enoyl, n-C16:1) + H2O => H+ + 1,2-dihexadec-9-enoyl-sn-glycerol 3-phosphate + Phosphatidylglycerol (dihexadec-9-enoyl, n-C16:1)  (periplasm)

102. Phospholipase A2 (phosphatidate, n-C16:1) (periplasm) (PLIPA2A161pp)
   H2O + 1,2-dihexadec-9-enoyl-sn-glycerol 3-phosphate => 1-hexadec-9-enoyl-sn-glycerol 3-phosphate + H+ + Hexadecenoate (n-C16:1)  (periplasm)

103. Lysophospholipase L1 (2-acylglycerophosphotidate, n-C16:1) (periplasm) (LPLIPAL1A161pp)
   1-hexadec-9-enoyl-sn-glycerol 3-phosphate + H2O => Glycerol 3-phosphate + H+ + Hexadecenoate (n-C16:1)  (periplasm)
   Genes: WP_043776174.1

104. Phospholipase A1 (phosphatidylglycerol, n-C16:1) (periplasm) (PLIPA1G161pp)
   H2O + Phosphatidylglycerol (dihexadec-9-enoyl, n-C16:1) => 2-Acyl-sn-glycero-3-phosphoglycerol (n-C16:1) + H+ + Hexadecenoate (n-C16:1)  (periplasm)

105. Cardiolipin synthase (periplasmic, n-C18:0) (CLPNS180pp)
   2 Phosphatidylglycerol (dioctadecanoyl, n-C18:0) <=> Cardiolipin (tetraoctadecanoyl, n-C18:0) + Glycerol  (periplasm)
   Genes: WP_028577895.1

106. Cardiolipin hydrolase (periplasm, n-C18:0) (CLPNH180pp)
   Cardiolipin (tetraoctadecanoyl, n-C18:0) + H2O => H+ + 1,2-dioctadecanoyl-sn-glycerol 3-phosphate + Phosphatidylglycerol (dioctadecanoyl, n-C18:0)  (periplasm)

107. Phospholipase A2 (phosphatidate, n-C18:0) (periplasm) (PLIPA2A180pp), EC 3.1.1.4
   H2O + 1,2-dioctadecanoyl-sn-glycerol 3-phosphate => 1-octadecanoyl-sn-glycerol 3-phosphate + H+ + Octadecanoate (n-C18:0)  (periplasm)

108. Lysophospholipase L1 (2-acylglycerophosphotidate, n-C18:0) (periplasm) (LPLIPAL1A180pp), EC 3.1.1.5
   1-octadecanoyl-sn-glycerol 3-phosphate + H2O => Glycerol 3-phosphate + H+ + Octadecanoate (n-C18:0)  (periplasm)
   Genes: WP_043776174.1

109. Phospholipase A1 (phosphatidylglycerol, n-C18:0) (periplasm) (PLIPA1G180pp)
   H2O + Phosphatidylglycerol (dioctadecanoyl, n-C18:0) => 2-Acyl-sn-glycero-3-phosphoglycerol (n-C18:0) + H+ + Octadecanoate (n-C18:0)  (periplasm)

110. Cardiolipin synthase (periplasmic, n-C18:1) (CLPNS181pp)
   2 Phosphatidylglycerol (dioctadec-11-enoyl, n-C18:1) <=> Cardiolipin (tetraoctadec-11-enoyl, n-C18:1) + Glycerol  (periplasm)
   Genes: WP_028577895.1

111. Cardiolipin hydrolase (periplasm, n-C18:1) (CLPNH181pp)
   Cardiolipin (tetraoctadec-11-enoyl, n-C18:1) + H2O => H+ + 1,2-dioctadec-11-enoyl-sn-glycerol 3-phosphate + Phosphatidylglycerol (dioctadec-11-enoyl, n-C18:1)  (periplasm)

112. Phospholipase A2 (phosphatidate, n-C18:1) (periplasm) (PLIPA2A181pp)
   H2O + 1,2-dioctadec-11-enoyl-sn-glycerol 3-phosphate => 1-octadec-11-enoyl-sn-glycerol 3-phosphate + H+ + Octadecenoate (n-C18:1)  (periplasm)

113. Lysophospholipase L1 (2-acylglycerophosphotidate, n-C18:1) (periplasm) (LPLIPAL1A181pp)
   1-octadec-11-enoyl-sn-glycerol 3-phosphate + H2O => Glycerol 3-phosphate + H+ + Octadecenoate (n-C18:1)  (periplasm)
   Genes: WP_043776174.1

114. Phospholipase A1 (phosphatidylglycerol, n-C18:1) (periplasm) (PLIPA1G181pp)
   H2O + Phosphatidylglycerol (dioctadec-11-enoyl, n-C18:1) => 2-Acyl-sn-glycero-3-phosphoglycerol (n-C18:1) + H+ + Octadecenoate (n-C18:1)  (periplasm)

115. Phosphatidylglycerol phosphate phosphatase (periplasm, n-C14:0) (PGPP140pp)
   H2O + Phosphatidylglycerophosphate (ditetradecanoyl, n-C14:0) => Phosphatidylglycerol (ditetradecanoyl, n-C14:0) + Phosphate  (periplasm)
   Genes: WP_028578284.1

116. Phosphatidylglycerol phosphate phosphatase (periplasm, n-C14:1) (PGPP141pp)
   H2O + Phosphatidylglycerophosphate (ditetradec-7-enoyl, n-C14:1) => Phosphatidylglycerol (ditetradec-7-enoyl, n-C14:1) + Phosphate  (periplasm)
   Genes: WP_028578284.1

117. Phosphatidylglycerol phosphate phosphatase (periplasm, n-C16:0) (PGPP160pp), EC 3.1.3.27
   H2O + Phosphatidylglycerophosphate (dihexadecanoyl, n-C16:0) => Phosphatidylglycerol (dihexadecanoyl, n-C16:0) + Phosphate  (periplasm)
   Genes: WP_028578284.1

118. Phosphatidylglycerol phosphate phosphatase (periplasm, n-C16:1) (PGPP161pp), EC 3.1.3.27
   H2O + Phosphatidylglycerophosphate (dihexadec-9-enoyl, n-C16:1) => Phosphatidylglycerol (dihexadec-9-enoyl, n-C16:1) + Phosphate  (periplasm)
   Genes: WP_028578284.1

119. Phosphatidylglycerol phosphate phosphatase (periplasm, n-C18:0) (PGPP180pp), EC 3.1.3.27
   H2O + Phosphatidylglycerophosphate (dioctadecanoyl, n-C18:0) => Phosphatidylglycerol (dioctadecanoyl, n-C18:0) + Phosphate  (periplasm)
   Genes: WP_028578284.1

120. Phosphatidylglycerol phosphate phosphatase (periplasm, n-C18:1) (PGPP181pp), EC 3.1.3.27
   H2O + Phosphatidylglycerophosphate (dioctadec-11-enoyl, n-C18:1) => Phosphatidylglycerol (dioctadec-11-enoyl, n-C18:1) + Phosphate  (periplasm)
   Genes: WP_028578284.1

121. Phospholipase A1 (phosphatidylethanolamine, n-C12:0) (periplasm) (PLIPA1E120pp)
   H2O + Phosphatidylethanolamine (didodecanoyl, n-C12:0) => 2-Acyl-sn-glycero-3-phosphoethanolamine (n-C12:0) + Dodecanoate (n-C12:0) + H+  (periplasm)

122. Phospholipase A1 (phosphatidylethanolamine, n-C14:0) (periplasm) (PLIPA1E140pp)
   H2O + Phosphatidylethanolamine (ditetradecanoyl, n-C14:0) => 2-Acyl-sn-glycero-3-phosphoethanolamine (n-C14:0) + H+ + Tetradecanoate (n-C14:0)  (periplasm)

123. Phospholipase A1 (phosphatidylethanolamine, n-C14:1) (periplasm) (PLIPA1E141pp)
   H2O + Phosphatidylethanolamine (ditetradec-7-enoyl, n-C14:1) => 2-Acyl-sn-glycero-3-phosphoethanolamine (n-C14:1) + H+ + Tetradecenoate (n-C14:1)  (periplasm)

124. Phospholipase A1 (phosphatidylethanolamine, n-C16:1) (periplasm) (PLIPA1E161pp)
   H2O + Phosphatidylethanolamine (dihexadec-9enoyl, n-C16:1) => 2-Acyl-sn-glycero-3-phosphoethanolamine (n-C16:1) + H+ + Hexadecenoate (n-C16:1)  (periplasm)

125. Phospholipase A1 (phosphatidylethanolamine, n-C18:1) (periplasm) (PLIPA1E181pp)
   H2O + Phosphatidylethanolamine (dioctadec-11-enoyl, n-C18:1) => 2-Acyl-sn-glycero-3-phosphoethanolamine (n-C18:1) + H+ + Octadecenoate (n-C18:1)  (periplasm)

126. Phospholipase A2 (phosphatidylethanolamine, n-C14:1) (periplasm) (PLIPA2E141pp)
   H2O + Phosphatidylethanolamine (ditetradec-7-enoyl, n-C14:1) => 1-Acyl-sn-glycero-3-phosphoethanolamine (n-C14:1) + H+ + Tetradecenoate (n-C14:1)  (periplasm)

127. Lysophospholipase L1 (2-acylglycerophosphoethanolamine, n-C14:1) (periplasm) (LPLIPAL1E141pp)
   1-Acyl-sn-glycero-3-phosphoethanolamine (n-C14:1) + H2O => Sn-Glycero-3-phosphoethanolamine + H+ + Tetradecenoate (n-C14:1)  (periplasm)
   Genes: WP_043776174.1

128. Phospholipase A2 (phosphatidylethanolamine, n-C16:0) (periplasm) (PLIPA2E160pp)
   H2O + Phosphatidylethanolamine (dihexadecanoyl, n-C16:0) => 1-Acyl-sn-glycero-3-phosphoethanolamine (n-C16:0) + H+ + Hexadecanoate (n-C16:0)  (periplasm)

129. Lysophospholipase L1 (2-acylglycerophosphoethanolamine, n-C16:0) (periplasm) (LPLIPAL1E160pp)
   1-Acyl-sn-glycero-3-phosphoethanolamine (n-C16:0) + H2O => Sn-Glycero-3-phosphoethanolamine + H+ + Hexadecanoate (n-C16:0)  (periplasm)
   Genes: WP_043776174.1

130. Phospholipase A2 (phosphatidylethanolamine, n-C18:0) (periplasm) (PLIPA2E180pp)
   H2O + Phosphatidylethanolamine (dioctadecanoyl, n-C18:0) => 1-Acyl-sn-glycero-3-phosphoethanolamine (n-C18:0) + H+ + Octadecanoate (n-C18:0)  (periplasm)

131. Lysophospholipase L1 (2-acylglycerophosphoethanolamine, n-C18:0) (periplasm) (LPLIPAL1E180pp)
   1-Acyl-sn-glycero-3-phosphoethanolamine (n-C18:0) + H2O => Sn-Glycero-3-phosphoethanolamine + H+ + Octadecanoate (n-C18:0)  (periplasm)
   Genes: WP_043776174.1